A KEGG organism pathway
Organism: Mycolicibacterium duvalii (Prokaryotes > Bacteria > Actinomycetota > Mycolicibacterium)
Projected from a reference pathway through KEGG orthologs, so not all of it need apply to this organism.
Only part of this genome's gene assignments is listed here.

Genes:
rnc (MDUV_23590): ribonuclease 3 [K03685; EC 3.1.26.3]
orn (MDUV_05610): oligoribonuclease [K13288; EC 3.1.-.-]

The pathway described above: Ribosome biogenesis in eukaryotes - Mycolicibacterium duvalii
KEGG pathway mdu03008
Class: Genetic Information Processing > Translation

Ribosomes are the cellular factories responsible for making proteins. In eukaryotes, ribosome biogenesis involves the production and correct assembly of four rRNAs and about 80 ribosomal proteins. It requires hundreds of factors not present in the mature particle. In the absence of these proteins, ribosome biogenesis is stalled and cell growth is terminated even under optimal growth conditions. The primary pre-rRNA transcript is assembled into the 90S pre-ribosome, which contains both 40S and 60S assembly factors. Within this complex, the pre-rRNA is cleaved. pre-60S ribosomes are subjected to several sequential processing steps in the nucleoplasm involving numerous assembly intermediates before it is exported to the cytoplasm and matured into the 60S ribosomal subunit. The pre-40S ribosome is matured to the small ribosomal subunit in the cytoplasm by cleavage.
